Coenzyme metabolism > lipoic acid biosynthesis > lipoate synthase
Oryza sativa ssp. indica, MapMan bin assignment (PLAZA 5.0)

Identifier: 7.15.1
Parent bin: Coenzyme metabolism > lipoic acid biosynthesis

Genes assigned to this bin (1):
- OsR498G0408686000.01
